DNA replication in Helicobacter cetorum MIT 99-5656

Class: Genetic information processing. Proteins placed by automatic annotation (unreviewed entries).

Member: ribonucleoside-diphosphate reductase (EC 1.17.4.1). Genes: nrdF (HCD_02545, I0ERF9), HCD_05215 (I0ESX6)
  a 2'-deoxyribonucleoside 5'-diphosphate + [thioredoxin]-disulfide + H2O = a ribonucleoside 5'-diphosphate + [thioredoxin]-dithiol [RHEA:23252]
